One subsystem of EMBL GEMs Thermosipho affectus ik275mar, a genome-scale metabolic model of Thermosipho affectus ik275mar: 12 reactions and 12 genes.
The model file names no subsystems; reactions are grouped by the subsystem or pathway that their identifiers have in BiGG, VMH, KEGG or MetaCyc, so a group may be only a fragment of its pathway.

- L-Aspartate 4-semialdehyde + Nicotinamide adenine dinucleotide phosphate + Phosphate <-> 4-Phospho-L-aspartate + H+ + Nicotinamide adenine dinucleotide phosphate - reduced in the cytosol. Aspartate-semialdehyde dehydrogenase (EC 1.2.1.11), encoded by WP_077197769.1.
- L-Aspartate + ATP <-> 4-Phospho-L-aspartate + ADP in the cytosol. Aspartate kinase (EC 2.7.2.4), encoded by WP_075665214.1.
- L-Allo-threonine + Nicotinamide adenine dinucleotide phosphate <-> L-2-Amino-3-oxobutanoate + H+ + Nicotinamide adenine dinucleotide phosphate - reduced in the cytosol. L-allo-threonine dehydrogenase (EC 1.1.1.381), encoded by WP_077198810.1.
- L-Aspartate 4-semialdehyde + Pyruvate -> 2,3-Dihydrodipicolinate + H+ + 2 H2O in the cytosol. Dihydrodipicolinate synthase, encoded by WP_077197770.1.
- 2,3-Dihydrodipicolinate + H+ + Nicotinamide adenine dinucleotide phosphate - reduced -> Nicotinamide adenine dinucleotide phosphate + 2,3,4,5-Tetrahydrodipicolinate in the cytosol. Dihydrodipicolinate reductase (NADPH) (EC 1.3.1.26), encoded by WP_075665962.1.
- H2O + Succinyl-CoA + 2,3,4,5-Tetrahydrodipicolinate -> Coenzyme A + N-Succinyl-2-L-amino-6-oxoheptanedioate in the cytosol. Tetrahydrodipicolinate succinylase (EC 2.3.1.117), no gene assigned.
- 2-Oxoglutarate + N-Succinyl-LL-2,6-diaminoheptanedioate <-> L-Glutamate + N-Succinyl-2-L-amino-6-oxoheptanedioate in the cytosol. Succinyldiaminopimelate transaminase (EC 2.6.1.17), no gene assigned.
- ATP + L-Homoserine -> ADP + H+ + O-Phospho-L-homoserine in the cytosol. Homoserine kinase (EC 2.7.1.39), no gene assigned.
- H2O + O-Phospho-L-homoserine -> Phosphate + L-Threonine in the cytosol. Threonine synthase (EC 4.2.3.1), encoded by WP_075665964.1 or WP_077198571.1.
- H2O + N-Succinyl-LL-2,6-diaminoheptanedioate -> LL-2,6-Diaminoheptanedioate + Succinate in the cytosol. Succinyl-diaminopimelate desuccinylase (EC 3.5.1.18), encoded by WP_077197781.1 or WP_077197870.1 or WP_077198812.1.
- LL-2,6-Diaminoheptanedioate <-> Meso-2,6-Diaminoheptanedioate in the cytosol. Diaminopimelate epimerase (EC 5.1.1.7), encoded by WP_075665210.1.
- Meso-2,6-Diaminoheptanedioate + H+ -> CO2 + L-Lysine in the cytosol. Diaminopimelate decarboxylase (EC 4.1.1.20), encoded by WP_083638868.1.

Genes: WP_077197769.1, WP_075665214.1, WP_077198810.1, WP_083638868.1, WP_075665210.1, WP_075665962.1, WP_077197770.1, WP_077197781.1, WP_077197870.1, WP_077198812.1, WP_075665964.1, WP_077198571.1

Subsystem: Threonine and Lysine Metabolism